L-phenylalanine biosynthesis II

Organism: Camellia sinensis
Source: TeaCyc enzyme list, placed on PMN pathways by enzyme name (computationally predicted pathway/genome database)

Identifier: PWY-3462
Pathway class: L-phenylalanine Biosynthesis
Part of: superpathway of L-phenylalanine and L-tyrosine biosynthesis
Evidence in the reference record: computational

Summary (from the reference record of this pathway):
The three aromatic amino acids, tryptophan, tyrosine, and phenylalanine, derived from the common precursor chorismate, are not only constituents of proteins but also precursors of many secondary metabolites found in plants. There are two possible routes to synthesize phenylalanine from the intermediate prephenate: via arogenate by the activity of prephenate aminotransferase or via phenylpyruvate by the activity of prephenate dehydratase. The phenylpyruvate route has been confirmed in many microorganisms including E.coli and yeast. However, compiling evidence suggests that many plants employ the arogenate route. There is so far no evidence for the phenylpyruvate route in plants. Prephenate dehydratase has never been detected in any plants. Yet, the two alternative routes have been reported co-exist in many microorganisms. Arogenate is the branch-point and the immediate precursor for the synthesis of both tyrosine and phenylalanine. Arogenate dehydratase is the key enzyme channeling arogenate towards phenylalanine synthesis. Its activity is strongly feedback inhibited by phenylalanine.

Reactions in order:
1. chorismate => prephenate (EC 5.4.99.5; CHORISMATEMUT-RXN)
   enzyme: chorismate mutase, encoded by CSS0042106, CSS0042474, CSS0042755, CSS0022797, CSS0024860, CSS0002996, CSS0003620, CSS0004574, CSS0028036, CSS0011502, CSS0015222, CSS0049681, CSS0049703, CSS0018194, CSS0018372
2. prephenate + L-glutamate <=> L-arogenate + 2-oxoglutarate (EC 2.6.1.79; PREPHENATE-TRANSAMINE-RXN)
   no enzyme is linked to this step in the database
3. H+ + L-arogenate => CO2 + H2O + L-phenylalanine (EC 4.2.1.91; CARBOXYCYCLOHEXADIENYL-DEHYDRATASE-RXN)
   enzyme: arogenate dehydratase, encoded by CSS0023512, CSS0002511, CSS0007556, CSS0008532, CSS0027999, CSS0009709, CSS0028944, CSS0010486, CSS0032292, CSS0032464, CSS0048392, CSS0037153, CSS0050458, CSS0016768, CSS0039256

Genes (30): CSS0042106, CSS0042474, CSS0042755, CSS0022797, CSS0024860, CSS0002996, CSS0003620, CSS0004574, CSS0028036, CSS0011502, CSS0015222, CSS0049681, CSS0049703, CSS0018194, CSS0018372, CSS0023512, CSS0002511, CSS0007556, CSS0008532, CSS0027999, CSS0009709, CSS0028944, CSS0010486, CSS0032292, CSS0032464, CSS0048392, CSS0037153, CSS0050458, CSS0016768, CSS0039256
